# Vesicle trafficking > multi-pathway trafficking regulation > vesicle tethering > TRAPP-III-complex-specific components > component TRAPPC11

Organism: Arabidopsis thaliana
Source: MapMan bin assignment (MapMan store resource 532)

Genes assigned to this bin (1):
- AT5G65950 (trafficking protein particle complex subunit-like protein)

Identifier: 22.5.2.7.2
Parent bin: Vesicle trafficking > multi-pathway trafficking regulation > vesicle tethering > TRAPP-III-complex-specific components
